EMBL GEMs Psychroflexus salarius DSM 25661: Transport, Inner Membrane
Organism: Psychroflexus salarius DSM 25661
67 reactions and 16 genes.
The model file names no subsystems; reactions are grouped by the subsystem or pathway that their identifiers have in BiGG, VMH, KEGG or MetaCyc, so a group may be only a fragment of its pathway.

1. 1,2 diacylglycerol transport via flipping (periplasm to cytoplasm, n-C16:1) (12DGR161tipp)
   1,2-Diacyl-sn-glycerol (dihexadec-9-enoyl, n-C16:1) [periplasm] → 1,2-Diacyl-sn-glycerol (dihexadec-9-enoyl, n-C16:1) [cytosol]

2. 1,2 diacylglycerol transport via flipping (periplasm to cytoplasm, n-C18:1) (12DGR181tipp)
   1,2-Diacyl-sn-glycerol (dioctadec-11-enoyl, n-C18:1) [periplasm] → 1,2-Diacyl-sn-glycerol (dioctadec-11-enoyl, n-C18:1) [cytosol]

3. 2-Acyl-sn-glycero-3-phosphatidate (n-C14:1) transporter via facilitated diffusion (periplasm) (2AGPA141tipp)
   2-tetradec-7-enoyl-sn-glycerol 3-phosphate [periplasm] → 2-tetradec-7-enoyl-sn-glycerol 3-phosphate [cytosol]

4. 2-Acyl-sn-glycero-3-phosphoethanolamine (n-C14:1) transporter via facilitated diffusion (periplasm) (2AGPE141tipp)
   2-Acyl-sn-glycero-3-phosphoethanolamine (n-C14:1) [periplasm] → 2-Acyl-sn-glycero-3-phosphoethanolamine (n-C14:1) [cytosol]

5. 2-Acyl-sn-glycero-3-phosphoglycerol (n-C12:0) transporter via facilitated diffusion (periplasm) (2AGPG120tipp)
   2-Acyl-sn-glycero-3-phosphoglycerol (n-C12:0) [periplasm] → 2-Acyl-sn-glycero-3-phosphoglycerol (n-C12:0) [cytosol]

6. 2-Acyl-sn-glycero-3-phosphoglycerol (n-C14:0) transporter via facilitated diffusion (periplasm) (2AGPG140tipp)
   2-Acyl-sn-glycero-3-phosphoglycerol (n-C14:0) [periplasm] → 2-Acyl-sn-glycero-3-phosphoglycerol (n-C14:0) [cytosol]

7. 2-Acyl-sn-glycero-3-phosphoglycerol (n-C16:0) transporter via facilitated diffusion (periplasm) (2AGPG160tipp)
   2-Acyl-sn-glycero-3-phosphoglycerol (n-C16:0) [periplasm] → 2-Acyl-sn-glycero-3-phosphoglycerol (n-C16:0) [cytosol]

8. 2-Acyl-sn-glycero-3-phosphoglycerol (n-C18:0) transporter via facilitated diffusion (periplasm) (2AGPG180tipp)
   2-Acyl-sn-glycero-3-phosphoglycerol (n-C18:0) [periplasm] → 2-Acyl-sn-glycero-3-phosphoglycerol (n-C18:0) [cytosol]

9. 2-oxobutanoate transport out via proton symport (periplasm) (2OBUTt2ipp)
   2-Oxobutanoate [cytosol] + H+ [cytosol] → H+ [periplasm] + 2-Oxobutanoate [periplasm]

10. H+/Isovalerate symport (periplasm) (3MBt2pp)
   H+ [periplasm] + 3-Methylbutanoic acid [periplasm] → H+ [cytosol] + 3-Methylbutanoic acid [cytosol]
   Genes: WP_073190489.1

11. Na+/Isovalerate symport (periplasm) (3MBt4pp)
   Sodium [periplasm] + 3-Methylbutanoic acid [periplasm] → Sodium [cytosol] + 3-Methylbutanoic acid [cytosol]
   Genes: WP_073190489.1

12. Acetoacetate transport via proton symport  (periplasm) (ACACt2pp)
   Acetoacetate [periplasm] + H+ [periplasm] ⇌ Acetoacetate [cytosol] + H+ [cytosol]
   Genes: WP_073193140.1

13. Acetate reversible transport via proton symport (periplasm) (ACt2rpp)
   Acetate [periplasm] + H+ [periplasm] ⇌ Acetate [cytosol] + H+ [cytosol]
   Genes: WP_073190489.1

14. Na+/Acetate symport (periplasm) (ACt4pp)
   Acetate [periplasm] + Sodium [periplasm] ⇌ Acetate [cytosol] + Sodium [cytosol]
   Genes: WP_073190489.1

15. D-alanyl-D-alanine (DalaDala) transport via ABC system (periplasm) (ALAALAabcpp)
   ATP [cytosol] + H2O [cytosol] + D-Alanyl-D-alanine [periplasm] → ADP [cytosol] + D-Alanyl-D-alanine [cytosol] + H+ [cytosol] + Phosphate [cytosol]

16. Arsenite transporter via sodium antiport (periplasm) (ASO3t4pp)
   Arsenite [cytosol] + Sodium [periplasm] → Sodium [cytosol] + Arsenite [periplasm]
   Genes: WP_073193502.1

17. L-aspartate transport in via proton symport (periplasm) (ASPt2pp)
   L-Aspartate [periplasm] + H+ [periplasm] → L-Aspartate [cytosol] + H+ [cytosol]
   Genes: WP_073190453.1

18. Butyrate transport via proton symport, reversible (periplasm) (BUTt2rpp)
   Butyrate (n-C4:0) [periplasm] + H+ [periplasm] ⇌ Butyrate (n-C4:0) [cytosol] + H+ [cytosol]
   Genes: WP_073190489.1 or WP_073193140.1

19. Butyrate transport via sodium symport (periplasm) (BUTt4pp)
   Butyrate (n-C4:0) [periplasm] + Sodium [periplasm] → Butyrate (n-C4:0) [cytosol] + Sodium [cytosol]
   Genes: WP_073190489.1

20. Choline transport via proton symport (periplasm) (CHLt2pp)
   Choline [periplasm] + H+ [periplasm] → Choline [cytosol] + H+ [cytosol]
   Genes: WP_073193003.1

21. CO2 transporter via diffusion (periplasm) (CO2tpp)
   CO2 [periplasm] ⇌ CO2 [cytosol]
   Genes: none (spontaneous)

22. L-cysteine export via facilitated transport (CYStpp)
   L-Cysteine [cytosol] → L-Cysteine [periplasm]
   Genes: WP_073192520.1

23. D-alanine transport in via proton symport (periplasm) (DALAt2pp)
   D-Alanine [periplasm] + H+ [periplasm] → D-Alanine [cytosol] + H+ [cytosol]

24. Ethanol reversible transport via diffusion (periplasm) (ETOHtrpp)
   Ethanol [periplasm] ⇌ Ethanol [cytosol]
   Genes: none (spontaneous)

25. Fatty-acid--CoA ligase (isobutanoate transport via vectoral Co-A coupling) (FACOAL40It2pp)
   ATP [cytosol] + CoA [cytosol] + H+ [periplasm] + Isobutyrate [periplasm] → AMP [cytosol] + H+ [cytosol] + Diphosphate [cytosol] + Isobutyryl-CoA [cytosol]

26. Enterochelin transport2 via ABC system periplasm (FEENTER2tpp)
   ATP [cytosol] + Enterochelin [cytosol] + H2O [cytosol] → ADP [cytosol] + H+ [cytosol] + Phosphate [cytosol] + Enterochelin [periplasm]
   Genes: WP_073193506.1

27. L-glutamate transport via proton symport, reversible (periplasm) (GLUt2rpp)
   L-Glutamate [periplasm] + H+ [periplasm] ⇌ L-Glutamate [cytosol] + H+ [cytosol]
   Genes: WP_073190453.1

28. Glycerol transport via channel (periplasm) (GLYCtpp)
   Glycerol [cytosol] ⇌ Glycerol [periplasm]
   Genes: none (spontaneous)

29. H2O transport via diffusion (periplasm) (H2Otpp)
   H2O [periplasm] ⇌ H2O [cytosol]
   Genes: none (spontaneous)

30. Hexanoate transport via proton symport, reversible (periplasm) (HEXt2rpp)
   H+ [periplasm] + Hexanoate (n-C6:0) [periplasm] ⇌ H+ [cytosol] + Hexanoate (n-C6:0) [cytosol]
   Genes: WP_073193140.1

31. L-isoleucine reversible transport via proton symport (periplasm) (ILEt2rpp)
   H+ [periplasm] + L-Isoleucine [periplasm] ⇌ H+ [cytosol] + L-Isoleucine [cytosol]

32. KDO(2)-lipid IV A transport via ABC system (periplasm) (K2L4Aabcpp)
   ATP [cytosol] + H2O [cytosol] + KDO(2)-lipid IV(A) [cytosol] → ADP [cytosol] + H+ [cytosol] + Phosphate [cytosol] + KDO(2)-lipid IV(A) [periplasm]
   Genes: WP_073190270.1 or WP_073192630.1 or WP_073193087.1

33. L-alanyl-L-glutamate transport in via proton symport (periplasm) (LALALGLUtpp)
   L-alanine-L-glutamate [periplasm] + H+ [periplasm] → L-alanine-L-glutamate [cytosol] + H+ [cytosol]
   Genes: WP_073192916.1

34. L-lysine transport out via proton antiport (cytoplasm to periplasm) (LYSt3pp)
   L-Lysine [cytosol] + H+ [periplasm] → H+ [cytosol] + L-Lysine [periplasm]
   Genes: WP_073193390.1

35. Methanol reversible transport via diffusion (periplasm) (MEOHtrpp)
   Methanol [periplasm] ⇌ Methanol [cytosol]
   Genes: none (spontaneous)

36. Phosphatidate transport via ABC system (n-C14:1, periplasm) (PA141abcpp)
   ATP [cytosol] + H2O [cytosol] + 1,2-ditetradec-7-enoyl-sn-glycerol 3-phosphate [cytosol] → ADP [cytosol] + H+ [cytosol] + Phosphate [cytosol] + 1,2-ditetradec-7-enoyl-sn-glycerol 3-phosphate [periplasm]
   Genes: WP_073190270.1 or WP_073192630.1 or WP_073193087.1

37. Phosphatidate transport via ABC system (n-C16:1, periplasm) (PA161abcpp)
   ATP [cytosol] + H2O [cytosol] + 1,2-dihexadec-9-enoyl-sn-glycerol 3-phosphate [cytosol] → ADP [cytosol] + H+ [cytosol] + Phosphate [cytosol] + 1,2-dihexadec-9-enoyl-sn-glycerol 3-phosphate [periplasm]
   Genes: WP_073190270.1 or WP_073192630.1 or WP_073193087.1

38. Phosphatidate transport via ABC system (n-C18:1, periplasm) (PA181abcpp)
   ATP [cytosol] + H2O [cytosol] + 1,2-dioctadec-11-enoyl-sn-glycerol 3-phosphate [cytosol] → ADP [cytosol] + H+ [cytosol] + Phosphate [cytosol] + 1,2-dioctadec-11-enoyl-sn-glycerol 3-phosphate [periplasm]
   Genes: WP_073190270.1 or WP_073192630.1 or WP_073193087.1

39. Phosphatidylethanolamine transport via ABC system (n-C12:0, periplasm) (PE120abcpp)
   ATP [cytosol] + H2O [cytosol] + Phosphatidylethanolamine (didodecanoyl, n-C12:0) [cytosol] → ADP [cytosol] + H+ [cytosol] + Phosphate [cytosol] + Phosphatidylethanolamine (didodecanoyl, n-C12:0) [periplasm]
   Genes: WP_073190270.1 or WP_073192630.1 or WP_073193087.1

40. Phosphatidylethanolamine transport via ABC system (n-C14:0, periplasm) (PE140abcpp)
   ATP [cytosol] + H2O [cytosol] + Phosphatidylethanolamine (ditetradecanoyl, n-C14:0) [cytosol] → ADP [cytosol] + H+ [cytosol] + Phosphate [cytosol] + Phosphatidylethanolamine (ditetradecanoyl, n-C14:0) [periplasm]
   Genes: WP_073190270.1 or WP_073192630.1 or WP_073193087.1

41. Phosphatidylethanolamine transport via ABC system (n-C14:1, periplasm) (PE141abcpp)
   ATP [cytosol] + H2O [cytosol] + Phosphatidylethanolamine (ditetradec-7-enoyl, n-C14:1) [cytosol] → ADP [cytosol] + H+ [cytosol] + Phosphate [cytosol] + Phosphatidylethanolamine (ditetradec-7-enoyl, n-C14:1) [periplasm]
   Genes: WP_073190270.1 or WP_073192630.1 or WP_073193087.1

42. Phosphatidylethanolamine transport via ABC system (n-C16:0, periplasm) (PE160abcpp)
   ATP [cytosol] + H2O [cytosol] + Phosphatidylethanolamine (dihexadecanoyl, n-C16:0) [cytosol] → ADP [cytosol] + H+ [cytosol] + Phosphate [cytosol] + Phosphatidylethanolamine (dihexadecanoyl, n-C16:0) [periplasm]
   Genes: WP_073190270.1 or WP_073192630.1 or WP_073193087.1

43. Phosphatidylethanolamine transport via ABC system (n-C16:1, periplasm) (PE161abcpp)
   ATP [cytosol] + H2O [cytosol] + Phosphatidylethanolamine (dihexadec-9enoyl, n-C16:1) [cytosol] → ADP [cytosol] + H+ [cytosol] + Phosphate [cytosol] + Phosphatidylethanolamine (dihexadec-9enoyl, n-C16:1) [periplasm]
   Genes: WP_073190270.1 or WP_073192630.1 or WP_073193087.1

44. Phosphatidylethanolamine transport via ABC system (n-C18:0, periplasm) (PE180abcpp)
   ATP [cytosol] + H2O [cytosol] + Phosphatidylethanolamine (dioctadecanoyl, n-C18:0) [cytosol] → ADP [cytosol] + H+ [cytosol] + Phosphate [cytosol] + Phosphatidylethanolamine (dioctadecanoyl, n-C18:0) [periplasm]
   Genes: WP_073190270.1 or WP_073192630.1 or WP_073193087.1

45. Phosphatidylethanolamine transport via ABC system (n-C18:1, periplasm) (PE181abcpp)
   ATP [cytosol] + H2O [cytosol] + Phosphatidylethanolamine (dioctadec-11-enoyl, n-C18:1) [cytosol] → ADP [cytosol] + H+ [cytosol] + Phosphate [cytosol] + Phosphatidylethanolamine (dioctadec-11-enoyl, n-C18:1) [periplasm]
   Genes: WP_073190270.1 or WP_073192630.1 or WP_073193087.1

46. Phosphatidylglycerol transport via ABC system (n-C12:0, periplasm) (PG120abcpp)
   ATP [cytosol] + H2O [cytosol] + Phosphatidylglycerol (didodecanoyl, n-C12:0) [cytosol] → ADP [cytosol] + H+ [cytosol] + Phosphate [cytosol] + Phosphatidylglycerol (didodecanoyl, n-C12:0) [periplasm]
   Genes: WP_073190270.1 or WP_073192630.1 or WP_073193087.1

47. Phosphatidylglycerol transport via ABC system (n-C14:0, periplasm) (PG140abcpp)
   ATP [cytosol] + H2O [cytosol] + Phosphatidylglycerol (ditetradecanoyl, n-C14:0) [cytosol] → ADP [cytosol] + H+ [cytosol] + Phosphate [cytosol] + Phosphatidylglycerol (ditetradecanoyl, n-C14:0) [periplasm]
   Genes: WP_073190270.1 or WP_073192630.1 or WP_073193087.1

48. Phosphatidylglycerol transport via ABC system (n-C16:0, periplasm) (PG160abcpp)
   ATP [cytosol] + H2O [cytosol] + Phosphatidylglycerol (dihexadecanoyl, n-C16:0) [cytosol] → ADP [cytosol] + H+ [cytosol] + Phosphate [cytosol] + Phosphatidylglycerol (dihexadecanoyl, n-C16:0) [periplasm]
   Genes: WP_073190270.1 or WP_073192630.1 or WP_073193087.1

49. Phosphatidylglycerol transport via ABC system (n-C18:0, periplasm) (PG180abcpp)
   ATP [cytosol] + H2O [cytosol] + Phosphatidylglycerol (dioctadecanoyl, n-C18:0) [cytosol] → ADP [cytosol] + H+ [cytosol] + Phosphate [cytosol] + Phosphatidylglycerol (dioctadecanoyl, n-C18:0) [periplasm]
   Genes: WP_073190270.1 or WP_073192630.1 or WP_073193087.1

50. Phosphatidylglycerol transport via ABC system (n-C18:1, periplasm) (PG181abcpp)
   ATP [cytosol] + H2O [cytosol] + Phosphatidylglycerol (dioctadec-11-enoyl, n-C18:1) [cytosol] → ADP [cytosol] + H+ [cytosol] + Phosphate [cytosol] + Phosphatidylglycerol (dioctadec-11-enoyl, n-C18:1) [periplasm]
   Genes: WP_073190270.1 or WP_073192630.1 or WP_073193087.1

51. Propanal transport via channel (periplasm) (PPALtpp)
   Propanal [cytosol] ⇌ Propanal [periplasm]

52. H+/Propionate symporter (periplasm) (PPAt2pp)
   H+ [periplasm] + Propionate (n-C3:0) [periplasm] → H+ [cytosol] + Propionate (n-C3:0) [cytosol]
   Genes: WP_073190489.1

53. Na+/Propionate symporter (periplasm) (PPAt4pp)
   Sodium [periplasm] + Propionate (n-C3:0) [periplasm] → Sodium [cytosol] + Propionate (n-C3:0) [cytosol]
   Genes: WP_073190489.1

54. L-Prolinylglycine (Pro-Gly) transport via ABC system (periplasm) (PROGLYabcpp)
   ATP [cytosol] + H2O [cytosol] + L-Prolinylglycine [periplasm] → ADP [cytosol] + H+ [cytosol] + Phosphate [cytosol] + L-Prolinylglycine [cytosol]

55. Na+/Proline-L symporter (periplasm) (PROt4pp)
   Sodium [periplasm] + L-Proline [periplasm] → Sodium [cytosol] + L-Proline [cytosol]
   Genes: WP_073190865.1

56. Pyruvate reversible transport via proton symport (periplasm) (PYRt2rpp)
   H+ [periplasm] + Pyruvate [periplasm] ⇌ H+ [cytosol] + Pyruvate [cytosol]
   Genes: WP_073190489.1

57. Pyruvate transport via sodium symport (PYRt4pp)
   Sodium [periplasm] + Pyruvate [periplasm] → Sodium [cytosol] + Pyruvate [cytosol]
   Genes: WP_073190489.1

58. Salmochelin S4 transport via ABC system periplasm (SALCHS4abcpp)
   ATP [cytosol] + H2O [cytosol] + Salmochelin-S4 [cytosol] → ADP [cytosol] + H+ [cytosol] + Phosphate [cytosol] + Salmochelin-S4 [periplasm]
   Genes: WP_073193506.1

59. D Tartrate facilitated transport periplasm (TARTRDtpp)
   D-tartrate [periplasm] ⇌ D-tartrate [cytosol]

60. L-valine reversible transport via proton symport (periplasm) (VALt2rpp)
   H+ [periplasm] + L-Valine [periplasm] ⇌ H+ [cytosol] + L-Valine [cytosol]

61. D-xylose transport in via proton symport (periplasm) (XYLt2pp)
   H+ [periplasm] + D-Xylose [periplasm] → H+ [cytosol] + D-Xylose [cytosol]
   Genes: WP_073190680.1

62. Arsenate reversible transport via symport (periplasm) (ASO4rt2rpp)
   H+ [periplasm] + Arsenate [periplasm] ⇌ Arsenate [cytosol] + H+ [cytosol]

63. Arsenate transporter via sodium antiport (periplasm) (ASO4t4pp)
   Arsenate [cytosol] + Sodium [periplasm] → Sodium [cytosol] + Arsenate [periplasm]
   Genes: WP_073193502.1

64. D-arabinose transport via proton symport (periplasm) (DARBt2rpp)
   H+ [periplasm] + D Arabinose [periplasm] → H+ [cytosol] + D Arabinose [cytosol]

65. D-arabinose transport via proton antiport (periplasm) (DARBt3ipp)
   H+ [periplasm] + D Arabinose [cytosol] → H+ [cytosol] + D Arabinose [periplasm]
   Genes: WP_073192476.1

66. Melibiose transport in via symport (periplasm) (MELIBt2pp)
   H+ [periplasm] + Melibiose [periplasm] → H+ [cytosol] + Melibiose [cytosol]
   Genes: WP_073192479.1

67. Melibiose transport in via antiport (periplasm) (MELIBt3ipp)
   Melibiose [cytosol] + H+ [periplasm] → H+ [cytosol] + Melibiose [periplasm]